Propanoate metabolism - Candidatus Chlamydia sanziniae
KEGG pathway csaz00640
Organism: Candidatus Chlamydia sanziniae (Prokaryotes > Bacteria > Chlamydiota > Chlamydia)
Projected from a reference pathway through KEGG orthologs, so not all of it need apply to this organism.
Class: Metabolism > Carbohydrate metabolism

[Reactions]
  Thiamin diphosphate + 2-Oxobutanoate => 2-(alpha-Hydroxypropyl)thiamine diphosphate. 2-Oxobutanoate + Thiamin diphosphate <=> 2-(alpha-Hydroxypropyl)thiamine diphosphate + CO2 (R10996, EC 1.2.4.4). Catalysed by 2-oxoisovalerate dehydrogenase E1 component: Cs308_0022.
  2-(alpha-Hydroxypropyl)thiamine diphosphate + Enzyme N6-(lipoyl)lysine <=> Enzyme N6-(S-propyldihydrolipoyl)lysine + Thiamin diphosphate (R10997, EC 1.2.4.4). Catalysed by 2-oxoisovalerate dehydrogenase E1 component: Cs308_0022.
  Enzyme N6-(dihydrolipoyl)lysine => Enzyme N6-(lipoyl)lysine. Enzyme N6-(dihydrolipoyl)lysine + NAD+ <=> Enzyme N6-(lipoyl)lysine + NADH + H+ (R07618, EC 1.8.1.4). Catalysed by dihydrolipoyl dehydrogenase: Cs308_0459.
  Acetyl-CoA => Malonyl-CoA. ATP + Acetyl-CoA + HCO3- <=> ADP + Orthophosphate + Malonyl-CoA (R00742, EC 6.4.1.2). Catalysed by acetyl-CoA carboxylase, biotin carboxylase subunit: Cs308_0800; acetyl-CoA carboxylase carboxyl transferase subunit beta: Cs308_0005; acetyl-CoA carboxylase biotin carboxyl carrier protein: Cs308_0799.
  Succinate <=> Succinyl-CoA. ATP + Succinate + CoA <=> ADP + Orthophosphate + Succinyl-CoA (R00405, EC 6.2.1.5). Catalysed by succinyl-CoA synthetase alpha subunit: Cs308_0597; succinyl-CoA synthetase beta subunit: Cs308_0596.
